Vesicle trafficking > endocytic trafficking > ESCRT-mediated sorting > ESCRT-III complex > associated component VPS46/CHMP1
Glycine max, MapMan bin assignment (MapMan store resource 533)

Identifier: 22.3.1.3.5
Parent bin: Vesicle trafficking > endocytic trafficking > ESCRT-mediated sorting > ESCRT-III complex

Genes assigned to this bin (2):
- LOC100792384 (ESCRT-related protein CHMP1B)
- LOC100795747 (ESCRT-related protein CHMP1B)
